Pathway: Carbon fixation pathways in prokaryotes - Thiolapillus brandeum
KEGG pathway tbn00720
Organism: Thiolapillus brandeum (Prokaryotes > Bacteria > other Gammaproteobacteria > Thiolapillus)
Genes are placed on KEGG's reference pathway by orthology. The organism may not use every step.
Class: Metabolism > Energy metabolism

Phosphate acetyltransferase-acetate kinase pathway, acetyl-CoA => acetate (module M00579, complete in this genome)
Step 1: Acetyl-CoA <=> Acetyl phosphate. Acetyl-CoA + Orthophosphate <=> CoA + Acetyl phosphate (R00230, EC 2.3.1.8). Catalysed by phosphate acetyltransferase: TBH_C0834.
Step 2: Acetyl phosphate <=> Acetate. ATP + Acetate <=> ADP + Acetyl phosphate (R00315, EC 2.7.2.1). Catalysed by acetate kinase: TBH_C0833.

Reductive citrate cycle (Arnon-Buchanan cycle) (module M00173, partly present)
Step 1: Acetyl-CoA => Pyruvate. 2 Reduced ferredoxin + Acetyl-CoA + CO2 + 2 H+ <=> 2 Oxidized ferredoxin + Pyruvate + CoA (R01196, EC 1.2.7.1). Catalysed by pyruvate-ferredoxin/flavodoxin oxidoreductase: TBH_C0804, TBH_C0894. Alternatively: Pyruvate + CoA + Oxidized flavodoxin <=> Acetyl-CoA + CO2 + Reduced flavodoxin (R10866, EC 1.2.8.1). Catalysed by pyruvate-ferredoxin/flavodoxin oxidoreductase: TBH_C0804, TBH_C0894.
Step 2: Pyruvate => Phosphoenolpyruvate. ATP + Pyruvate + H2O <=> AMP + Phosphoenolpyruvate + Orthophosphate (R00199, EC 2.7.9.2). Catalysed by pyruvate, water dikinase: TBH_C0886. Alternatively: ATP + Pyruvate + Orthophosphate <=> AMP + Phosphoenolpyruvate + Diphosphate (R00206, EC 2.7.9.1). Catalysed by pyruvate, orthophosphate dikinase: ppdK (TBH_C0699).
Step 3: Phosphoenolpyruvate => Oxaloacetate. Reaction R00345. No gene is listed for this step.
- Alternative to steps 2-3: Pyruvate => Oxaloacetate. ATP + Pyruvate + HCO3- <=> ADP + Orthophosphate + Oxaloacetate (R00344, EC 6.4.1.1). Catalysed by pyruvate carboxylase subunit A: TBH_C1642; pyruvate carboxylase subunit B: TBH_C1641.
Step 4: Oxaloacetate => (S)-Malate. (S)-Malate + NAD+ <=> Oxaloacetate + NADH + H+ (R00342, EC 1.1.1.37). Catalysed by malate dehydrogenase: TBH_C0159.
Step 5: (S)-Malate <=> Fumarate. (S)-Malate <=> Fumarate + H2O (R01082, EC 4.2.1.2). Catalysed by fumarate hydratase, class I: TBH_C1612.
Step 6: Fumarate <=> Succinate. Quinone + Succinate <=> Hydroquinone + Fumarate (R02164, EC 1.3.5.1). Catalysed by succinate dehydrogenase flavoprotein subunit: TBH_C0862; succinate dehydrogenase iron-sulfur subunit: TBH_C0863; succinate dehydrogenase cytochrome b subunit: TBH_C0860; succinate dehydrogenase membrane anchor subunit: TBH_C0861.
Step 7: Succinate => Succinyl-CoA. ATP + Succinate + CoA <=> ADP + Orthophosphate + Succinyl-CoA (R00405, EC 6.2.1.5). Catalysed by succinyl-CoA synthetase alpha subunit: TBH_C1025; succinyl-CoA synthetase beta subunit: TBH_C1024.
Step 8: Succinyl-CoA => 2-Oxoglutarate. Reaction R01197. No gene is listed for this step.
Step 9: 2-Oxoglutarate => Isocitrate. Isocitrate + NADP+ <=> 2-Oxoglutarate + CO2 + NADPH + H+ (R00267, EC 1.1.1.42). Catalysed by isocitrate dehydrogenase: TBH_C1684.
Step 10: Isocitrate => cis-Aconitate. Isocitrate <=> cis-Aconitate + H2O (R01900, EC 4.2.1.3). Catalysed by aconitate hydratase: TBH_C1690.
Step 11: cis-Aconitate => Citrate. Citrate <=> cis-Aconitate + H2O (R01325, EC 4.2.1.3). Catalysed by aconitate hydratase: TBH_C1690.
Step 12: Citrate => (3S)-Citryl-CoA. Reaction R01322. No gene is listed for this step.
Step 13: (3S)-Citryl-CoA => Oxaloacetate + Acetyl-CoA. Reaction R00354. No gene is listed for this step.

Further reactions
- Acetyl-CoA => Malonyl-CoA. ATP + Acetyl-CoA + HCO3- <=> ADP + Orthophosphate + Malonyl-CoA (R00742, EC 6.4.1.2). Catalysed by acetyl-CoA carboxylase, biotin carboxylase subunit: TBH_C0010; acetyl-CoA carboxylase carboxyl transferase subunit alpha: TBH_C1167; acetyl-CoA carboxylase carboxyl transferase subunit beta: TBH_C1292; acetyl-CoA carboxylase biotin carboxyl carrier protein: TBH_C0011.
- Acetoacetyl-CoA => Acetyl-CoA. 2 Acetyl-CoA <=> CoA + Acetoacetyl-CoA (R00238, EC 2.3.1.9). Catalysed by acetyl-CoA C-acetyltransferase: TBH_C1747.
- 10-Formyltetrahydrofolate => 5,10-Methenyltetrahydrofolate. 5,10-Methenyltetrahydrofolate + H2O <=> 10-Formyltetrahydrofolate + H+ (R01655, EC 3.5.4.9). Catalysed by methylenetetrahydrofolate dehydrogenase (NADP+) / methenyltetrahydrofolate cyclohydrolase: TBH_C1676.
- 5,10-Methenyltetrahydrofolate => 5,10-Methylenetetrahydrofolate. 5,10-Methylenetetrahydrofolate + NADP+ <=> 5,10-Methenyltetrahydrofolate + NADPH (R01220, EC 1.5.1.5). Catalysed by methylenetetrahydrofolate dehydrogenase (NADP+) / methenyltetrahydrofolate cyclohydrolase: TBH_C1676.
- 5,10-Methylenetetrahydrofolate => 5-Methyltetrahydrofolate. 5-Methyltetrahydrofolate + NAD+ <=> 5,10-Methylenetetrahydrofolate + NADH + H+ (R07168, EC 1.5.1.54). Catalysed by methylenetetrahydrofolate reductase (NADH): TBH_C2583.
- Acetate => Acetyl-CoA. ATP + Acetate + CoA <=> AMP + Diphosphate + Acetyl-CoA (R00235, EC 6.2.1.1). Catalysed by acetyl-CoA synthetase: TBH_C1059.

Modules complete in this genome
- Phosphate acetyltransferase-acetate kinase pathway, acetyl-CoA => acetate (M00579)
